Organism: Punica granatum
Source: MapMan bin assignment (PLAZA 5.0)

Genes assigned to this bin (2):
- PGR042G3467
- PGR083G1071

MapMan bin: Photosynthesis > photophosphorylation > cytochrome b6/f complex > Rieske iron-sulfur component PetC
Identifier: 1.1.2.3
Parent bin: Photosynthesis > photophosphorylation > cytochrome b6/f complex
